Organism: Merismopedia glauca CCAP 1448/3. Proteins placed by automatic annotation (unreviewed entries).

Sub-pathway: thiamine phosphate from 4-amino-2-methyl-5-diphosphomethylpyrimidine and 4-methyl-5-(2-phosphoethyl)-thiazole
Step 1 of 1: thiamine phosphate synthase (EC 2.5.1.3). Genes: thiE (C7B64_07465, A0A2T1C696)
  4-methyl-5-(2-phosphooxyethyl)-thiazole + 4-amino-2-methyl-5-(diphosphooxymethyl)pyrimidine + H(+) = thiamine phosphate + diphosphate [RHEA:22328]
  2-[(2R,5Z)-2-carboxy-4-methylthiazol-5(2H)-ylidene]ethyl phosphate + 4-amino-2-methyl-5-(diphosphooxymethyl)pyrimidine + 2 H(+) = thiamine phosphate + CO2 + diphosphate [RHEA:47844]
  2-(2-carboxy-4-methylthiazol-5-yl)ethyl phosphate + 4-amino-2-methyl-5-(diphosphooxymethyl)pyrimidine + 2 H(+) = thiamine phosphate + CO2 + diphosphate [RHEA:47848]

Sub-pathway: thiamine diphosphate from thiamine phosphate
Step 1 of 1: thiamine-phosphate kinase (EC 2.7.4.16). Genes: thiL (C7B64_03195, A0A2T1C8V4)
  thiamine phosphate + ATP = thiamine diphosphate + ADP [RHEA:15913]

Not placed at a step:
Member: glycine oxidase (EC 1.4.3.19). Genes: thiO (C7B64_22635, A0A2T1BX92)
  glycine + O2 + H2O = glyoxylate + H2O2 + NH4(+) [RHEA:11532]
Member: phosphomethylpyrimidine synthase (EC 4.1.99.17). Genes: thiC (C7B64_15890, A0A2T1C0U6)
  5-amino-1-(5-phospho-beta-D-ribosyl)imidazole + S-adenosyl-L-methionine = 4-amino-2-methyl-5-(phosphooxymethyl)pyrimidine + CO + 5'-deoxyadenosine + formate + L-methionine + 3 H(+) [RHEA:24840]
Member: thiazole synthase (EC 2.8.1.10). Genes: thiG (C7B64_14530, A0A2T1C1M5)
  [ThiS sulfur-carrier protein]-C-terminal-Gly-aminoethanethioate + 2-iminoacetate + 1-deoxy-D-xylulose 5-phosphate = [ThiS sulfur-carrier protein]-C-terminal Gly-Gly + 2-[(2R,5Z)-2-carboxy-4-methylthiazol-5(2H)-ylidene]ethyl phosphate + 2 H2O + H(+) [RHEA:26297]

Pathway: thiamine diphosphate biosynthesis (cofactor biosynthesis) in Merismopedia glauca CCAP 1448/3.
